Alanine, aspartate and glutamate metabolism in Pseudanabaenococcus habilitatus PCC 7502
Subsystem of KBase model GCF_000317085.1, a genome-scale metabolic model of Pseudanabaenococcus habilitatus PCC 7502. It holds 11 reactions and 16 genes.
The model file names no subsystems; reactions are grouped by the subsystem or pathway that their identifiers have in BiGG, VMH, KEGG or MetaCyc, so a group may be only a fragment of its pathway.

1. L-Aspartic acid:oxygen oxidoreductase (deaminating), EC 1.4.3.16, 1.4.3.2
   H2O + O2 + L-Aspartate -> NH3 + H2O2 + Oxaloacetate  (cytosol)
   Genes: SYN7502_RS09530
   KEGG R00357

2. L-Aspartate:2-oxoglutarate aminotransferase, EC 2.6.1.1
   2-Oxoglutarate + L-Aspartate <-> L-Glutamate + Oxaloacetate  (cytosol)
   Genes: SYN7502_RS06630 and SYN7502_RS02260 and SYN7502_RS02570 and SYN7502_RS02050
   KEGG R00355

3. L-glutamine:D-fructose-6-phosphate isomerase (deaminating), EC 2.6.1.16
   L-Glutamine + D-fructose-6-phosphate <-> L-Glutamate + D-Glucosamine phosphate  (cytosol)
   Genes: SYN7502_RS04890
   KEGG R00768

4. (S)-1-pyrroline-5-carboxylate:NAD+ oxidoreductase, EC 1.5.1.12
   2 H2O + NAD + 1-Pyrroline-5-carboxylate <-> NADH + L-Glutamate + H+  (cytosol)
   Genes: SYN7502_RS10910
   KEGG R00707

5. L-Glutamate:ammonia ligase (ADP-forming), EC 6.3.1.2
   ATP + NH3 + L-Glutamate -> ADP + Phosphate + L-Glutamine + H+  (cytosol)
   Genes: SYN7502_RS10770 or (SYN7502_RS09600 and SYN7502_RS14330 and SYN7502_RS10300)
   KEGG R00253

6. L-Glutamine amidohydrolase, EC 3.5.1.2, 3.5.1.38, 6.3.5.4
   H2O + L-Glutamine -> NH3 + L-Glutamate  (cytosol)
   Genes: SYN7502_RS16465
   KEGG R00256

7. L-aspartate:L-glutamine amido-ligase (AMP-forming), EC 6.3.5.4
   H2O + ATP + L-Aspartate + L-Glutamine -> PPi + AMP + L-Glutamate + 2 H+ + L-Asparagine  (cytosol)
   KEGG R00578

8. Succinate-semialdehyde:NAD+ oxidoreductase, EC 1.2.1.16, 1.2.1.24
   H2O + NAD + 4-Oxobutanoate -> NADH + Succinate + 2 H+  (cytosol)
   Genes: SYN7502_RS16100
   KEGG R00713

9. L-Alanine:NAD+ oxidoreductase (deaminating), EC 1.4.1.1
   H2O + NAD + L-Alanine <-> NADH + NH3 + Pyruvate + H+  (cytosol)
   Genes: SYN7502_RS12530
   KEGG R00396

10. L-Citrulline:L-aspartate ligase (AMP-forming), EC 6.3.4.5
   ATP + L-Aspartate + Citrulline <-> PPi + AMP + 2 H+ + L-Argininosuccinate  (cytosol)
   Genes: SYN7502_RS02735
   KEGG R01954

11. 2-(Nomega-L-arginino)succinate arginine-lyase (fumarate-forming), EC 4.3.2.1
   L-Argininosuccinate <-> L-Arginine + Fumarate  (cytosol)
   Genes: SYN7502_RS10990
   KEGG R01086

Genes: SYN7502_RS09530, SYN7502_RS10990, SYN7502_RS04890, SYN7502_RS10910, SYN7502_RS16100, SYN7502_RS10770, SYN7502_RS09600, SYN7502_RS14330, SYN7502_RS10300, SYN7502_RS16465, SYN7502_RS12530, SYN7502_RS06630, SYN7502_RS02260, SYN7502_RS02570, SYN7502_RS02050, SYN7502_RS02735